L-tryptophan degradation V (side chain pathway) in Paragemmobacter aquarius
Subsystem of Gemmobacter-aquarius (paromita98/RECONSTRUCTION-OF-GENOME-SCALE-METABOLIC-MODEL), a genome-scale metabolic model of Paragemmobacter aquarius. It holds 46 reactions and 17 genes.

- NAD + Ethanol <=> H+ + NADH + Acetaldehyde in the cytosol. Ethanol:NAD+ oxidoreductase (EC 1.1.1.1), no gene assigned.
- H2O + NAD + Acetaldehyde => 2 H+ + NADH + Acetate in the cytosol. Acetaldehyde:NAD+ oxidoreductase (EC 1.2.1.3, 1.1.1.70), encoded by NZ_CP028918_1_1433937_1432510 or NZ_CP028918_1_2025746_2024340 or NZ_CP028918_1_2453757_2452324 or NZ_CP028918_1_3376323_3377738 or NZ_CP028918_1_498095_499534 or NZ_CP028918_1_542245_540866 or NZ_CP028918_1_722576_724012.
- H2O + NADP + Acetaldehyde => 2 H+ + NADPH + Acetate in the cytosol. Acetaldehyde:NADP+ oxidoreductase (EC 1.2.1.4), encoded by NZ_CP028918_1_1433937_1432510 or NZ_CP028918_1_2025767_2024346 or NZ_CP028918_1_2453730_2452324 or NZ_CP028918_1_3376311_3377729 or NZ_CP028918_1_473640_475070 or NZ_CP028918_1_498125_499561 or NZ_CP028918_1_542245_540866 or NZ_CP028918_1_722576_724012.
- 2 H+ + NADH + beta-Alanine <=> H2O + NAD + 3-Aminopropanal in the cytosol. 3-aminopropanal:NAD+ oxidoreductase (EC 1.2.1.19, 1.5.1.35), encoded by NZ_CP028918_1_1433937_1432510 or NZ_CP028918_1_2025746_2024340 or NZ_CP028918_1_2453757_2452324 or NZ_CP028918_1_3376323_3377738 or NZ_CP028918_1_498095_499534 or NZ_CP028918_1_542245_540866 or NZ_CP028918_1_722576_724012.
- NAD + Glycerol <=> H+ + NADH + D-Glyceraldehyde in the cytosol. Glycerol:NAD+ oxidoreductase (EC 1.1.1.21, 1.1.1.139), encoded by NZ_CP028918_1_2975306_2974503.
- NAD + Retinol <=> H+ + NADH + Retinal in the cytosol. Retinol:NAD+ oxidoreductase (EC 1.1.1.105), encoded by NZ_CP028918_1_379807_379010.
- H+ + NADH + Propanal <=> NAD + Optal in the cytosol. Propane-1,3-diol:NAD+ 1-oxidoreductase (EC 1.1.1.1), no gene assigned.
- NAD + 2-phenylethanol <=> H+ + NADH + alpha-Tolualdehyde in the cytosol. Phenylethylalcohol:NAD+ oxidoreductase (EC 1.1.1.1), no gene assigned.
- H2O + NAD + alpha-Tolualdehyde <=> H+ + NADH + PACT in the cytosol. Phenylacetaldehyde:NAD+ oxidoreductase (EC 1.2.1.5), encoded by NZ_CP028918_1_1433937_1432510 or NZ_CP028918_1_2025767_2024346 or NZ_CP028918_1_2453730_2452324 or NZ_CP028918_1_3376311_3377729 or NZ_CP028918_1_498095_499534 or NZ_CP028918_1_542245_540866 or NZ_CP028918_1_722600_724018.
- H2O + NADP + alpha-Tolualdehyde <=> H+ + NADPH + PACT in the cytosol. Aldehyde:NADP+ oxidoreductase (EC 1.2.1.5), encoded by NZ_CP028918_1_1433937_1432510 or NZ_CP028918_1_2025767_2024346 or NZ_CP028918_1_2453730_2452324 or NZ_CP028918_1_3376311_3377729 or NZ_CP028918_1_498125_499561 or NZ_CP028918_1_542245_540866 or NZ_CP028918_1_722576_724012.
- H2O + NAD + Protocatechuatealdehyde <=> 2 H+ + NADH + Homoprotocatechuate in the cytosol. 3,4-Dihydroxyphenylacetaldehyde:NAD+ oxidoreductase (EC 1.2.1.3, 1.1.1.70), encoded by NZ_CP028918_1_1433937_1432510 or NZ_CP028918_1_2025746_2024340 or NZ_CP028918_1_2453757_2452324 or NZ_CP028918_1_3376323_3377738 or NZ_CP028918_1_498080_499537 or NZ_CP028918_1_542245_540866 or NZ_CP028918_1_722600_724018.
- H2O + NADP + Protocatechuatealdehyde <=> 2 H+ + NADPH + Homoprotocatechuate in the cytosol. 3,4-Dihydroxyphenylacetaldehyde:NADP+ oxidoreductase (EC 1.2.1.5), encoded by NZ_CP028918_1_1433937_1432510 or NZ_CP028918_1_2025767_2024346 or NZ_CP028918_1_2453730_2452324 or NZ_CP028918_1_3376311_3377729 or NZ_CP028918_1_498125_499561 or NZ_CP028918_1_542245_540866 or NZ_CP028918_1_722576_724012.
- NAD + Tyrosol <=> H+ + NADH + 4-Hydroxyphenylacetaldehyde in the cytosol. 4-Hydroxyphenylethanol:NAD+ oxidoreductase (EC 1.1.1.1), no gene assigned.
- H2O + NAD + 4-Hydroxyphenylacetaldehyde <=> 2 H+ + NADH + 4-Hydroxyphenylacetate in the cytosol. 4-Hydroxyphenylacetaldehyde:NAD+ oxidoreductase (EC 1.2.1.53), encoded by NZ_CP028918_1_1433937_1432510 or NZ_CP028918_1_2025767_2024346 or NZ_CP028918_1_2453757_2452324 or NZ_CP028918_1_3376311_3377729 or NZ_CP028918_1_498080_499537 or NZ_CP028918_1_542275_540935 or NZ_CP028918_1_722600_724018.
- H2O + NADP + 4-Hydroxyphenylacetaldehyde <=> 2 H+ + NADPH + 4-Hydroxyphenylacetate in the cytosol. 4-Hydroxyphenylacetaldehyde:NADP+ oxidoreductase (EC 1.2.1.5), encoded by NZ_CP028918_1_1433937_1432510 or NZ_CP028918_1_2025767_2024346 or NZ_CP028918_1_2453730_2452324 or NZ_CP028918_1_3376311_3377729 or NZ_CP028918_1_498125_499561 or NZ_CP028918_1_542245_540866 or NZ_CP028918_1_722576_724012.
- NAD + 5beta-Cholestane-3alpha,7alpha,26-triol <=> H+ + NADH + 3alpha,7alpha-Dihydroxy-5beta-cholestan-26-al in the cytosol. rxn03282 (EC 1.1.1.1), no gene assigned.
- NAD + 3,4-Dihydroxyphenylethyleneglycol <=> H+ + NADH + 3,4-Dihydroxymandelaldehyde in the cytosol. 3,4-Dihydroxyphenylethyleneglycol:NAD+ oxidoreductase (EC 1.1.1.1), no gene assigned.
- H2O + NAD + 3,4-Dihydroxymandelaldehyde <=> 2 H+ + NADH + Dihydroxymandelic acid in the cytosol. 3,4-Dihydroxymandelaldehyde:NAD+ oxidoreductase (EC 1.2.1.3, 1.1.1.70), encoded by NZ_CP028918_1_1433937_1432510 or NZ_CP028918_1_2025746_2024340 or NZ_CP028918_1_2453757_2452324 or NZ_CP028918_1_3376323_3377738 or NZ_CP028918_1_498095_499534 or NZ_CP028918_1_542245_540866 or NZ_CP028918_1_722576_724012.
- H2O + NADP + 3,4-Dihydroxymandelaldehyde <=> 2 H+ + NADPH + Dihydroxymandelic acid in the cytosol. 3,4-Dihydroxymandelaldehyde:NADP+ oxidoreductase (EC 1.2.1.5), encoded by NZ_CP028918_1_1433937_1432510 or NZ_CP028918_1_2025767_2024346 or NZ_CP028918_1_2453730_2452324 or NZ_CP028918_1_3376311_3377729 or NZ_CP028918_1_498125_499561 or NZ_CP028918_1_542245_540866 or NZ_CP028918_1_722576_724012.
- H2O + NAD + 3-Methoxy-4-hydroxyphenylacetaldehyde <=> 2 H+ + NADH + Homovanillate in the cytosol. 3-Methoxy-4-hydroxyphenylacetaldehyde:NAD+ oxidoreductase (EC 1.2.1.5), encoded by NZ_CP028918_1_1433937_1432510 or NZ_CP028918_1_2025767_2024346 or NZ_CP028918_1_2453730_2452324 or NZ_CP028918_1_3376311_3377729 or NZ_CP028918_1_498125_499561 or NZ_CP028918_1_542245_540866 or NZ_CP028918_1_722576_724012.
- H2O + NADP + 3-Methoxy-4-hydroxyphenylacetaldehyde <=> 2 H+ + NADPH + Homovanillate in the cytosol. 3-Methoxy-4-hydroxyphenylacetaldehyde:NADP+ oxidoreductase (EC 1.2.1.5), encoded by NZ_CP028918_1_1433937_1432510 or NZ_CP028918_1_2025767_2024346 or NZ_CP028918_1_2453730_2452324 or NZ_CP028918_1_3376311_3377729 or NZ_CP028918_1_498125_499561 or NZ_CP028918_1_542245_540866 or NZ_CP028918_1_722576_724012.
- H2O + NAD + 3-Methoxy-4-hydroxyphenylglycolaldehyde <=> 2 H+ + NADH + Vanillylmandelic acid in the cytosol. 3-Methoxy-4-hydroxyphenylglycolaldehyde:NAD+ oxidoreductase (EC 1.2.1.3, 1.1.1.70), encoded by NZ_CP028918_1_1433937_1432510 or NZ_CP028918_1_2025746_2024340 or NZ_CP028918_1_2453757_2452324 or NZ_CP028918_1_3376323_3377738 or NZ_CP028918_1_498095_499534 or NZ_CP028918_1_542245_540866 or NZ_CP028918_1_722576_724012.
- H2O + NADP + 3-Methoxy-4-hydroxyphenylglycolaldehyde <=> 2 H+ + NADPH + Vanillylmandelic acid in the cytosol. 3-Methoxy-4-hydroxyphenylglycolaldehyde:NADP+ oxidoreductase (EC 1.2.1.5), encoded by NZ_CP028918_1_1433937_1432510 or NZ_CP028918_1_2025767_2024346 or NZ_CP028918_1_2453730_2452324 or NZ_CP028918_1_3376311_3377729 or NZ_CP028918_1_498125_499561 or NZ_CP028918_1_542245_540866 or NZ_CP028918_1_722576_724012.
- H2O + NAD + Methylimidazoleacetaldehyde <=> 2 H+ + NADH + Methylimidazoleacetate in the cytosol. 3-Methylimidazole acetaldehyde:NAD+ oxidoreductase (EC 1.2.1.5), encoded by NZ_CP028918_1_1433937_1432510 or NZ_CP028918_1_2025767_2024346 or NZ_CP028918_1_2453730_2452324 or NZ_CP028918_1_3376311_3377729 or NZ_CP028918_1_498125_499561 or NZ_CP028918_1_542245_540866 or NZ_CP028918_1_722576_724012.
- NAD + Isoamyl alcohol <=> H+ + NADH + 3-Methylbutanal in the cytosol. 3-Methylbutanol:NAD(P) oxidoreductase (EC 1.1.1.1), no gene assigned.
- NAD + 1-Naphthalenemethanol <=> H+ + NADH + 1-Naphthaldehyde in the cytosol. 1-hydroxymethylnaphthalene:NAD+ oxidoreductase (EC 1.1.1.1), no gene assigned.
- NAD + (2-Naphthyl)methanol <=> H+ + NADH + 2-Naphthaldehyde in the cytosol. (2-naphthyl)methanol:NAD+ oxidoreductase (EC 1.1.1.1), no gene assigned.
- NAD + Chloral hydrate => 2 H+ + NADH + Trichloroacetate in the cytosol. Chloral:NAD(P)+ oxidoreductase (EC 1.2.1.5), encoded by NZ_CP028918_1_1433937_1432510 or NZ_CP028918_1_2025767_2024346 or NZ_CP028918_1_2453730_2452324 or NZ_CP028918_1_3376311_3377729 or NZ_CP028918_1_498125_499561 or NZ_CP028918_1_542245_540866 or NZ_CP028918_1_722576_724012.
- H+ + NADH + Chloral hydrate => H2O + NAD + Trichloroethanol in the cytosol. Trichloroethanol:NAD+ oxidoreductase (EC 1.1.1.1), no gene assigned.
- H2O + NAD + Butanal => 2 H+ + NADH + Butyrate in the cytosol. aldehyde dehydrogenase [NAD(P)+] (EC 1.2.1.5), encoded by NZ_CP028918_1_1433937_1432510 or NZ_CP028918_1_2025767_2024346 or NZ_CP028918_1_2453730_2452324 or NZ_CP028918_1_3376311_3377729 or NZ_CP028918_1_498125_499561 or NZ_CP028918_1_542245_540866 or NZ_CP028918_1_722576_724012.
- H2O + NADP + Indoleacetaldehyde <=> 2 H+ + NADPH + Indoleacetate in the cytosol. aldehyde dehydrogenase (indole-3-acetaldehyde, NADP), mitochondrial (EC 1.2.1.5), encoded by NZ_CP028918_1_1433937_1432510 or NZ_CP028918_1_2025767_2024346 or NZ_CP028918_1_2453730_2452324 or NZ_CP028918_1_3376311_3377729 or NZ_CP028918_1_498125_499561 or NZ_CP028918_1_542245_540866 or NZ_CP028918_1_722576_724012.
- H2O + NAD + Decanal <=> 2 H+ + NADH + Decanoate in the cytosol. aldehyde dehydrogenase [NAD(P)+] (EC 1.2.1.5), encoded by NZ_CP028918_1_1433937_1432510 or NZ_CP028918_1_2025767_2024346 or NZ_CP028918_1_2453730_2452324 or NZ_CP028918_1_3376311_3377729 or NZ_CP028918_1_498125_499561 or NZ_CP028918_1_542245_540866 or NZ_CP028918_1_722576_724012.
- H2O + NAD + Dodecanal <=> 2 H+ + NADH + ddca in the cytosol. aldehyde dehydrogenase [NAD(P)+] (EC 1.2.1.5), encoded by NZ_CP028918_1_1433937_1432510 or NZ_CP028918_1_2025767_2024346 or NZ_CP028918_1_2453730_2452324 or NZ_CP028918_1_3376311_3377729 or NZ_CP028918_1_498125_499561 or NZ_CP028918_1_542245_540866 or NZ_CP028918_1_722576_724012.
- H2O + NAD + tetradecanal <=> 2 H+ + NADH + Myristic acid in the cytosol. aldehyde dehydrogenase [NAD(P)+] (EC 1.2.1.5), encoded by NZ_CP028918_1_1433937_1432510 or NZ_CP028918_1_2025767_2024346 or NZ_CP028918_1_2453730_2452324 or NZ_CP028918_1_3376311_3377729 or NZ_CP028918_1_498125_499561 or NZ_CP028918_1_542245_540866 or NZ_CP028918_1_722576_724012.
- H2O + NAD + pentanal <=> 2 H+ + NADH + Valerate in the cytosol. aldehyde dehydrogenase [NAD(P)+] (EC 1.2.1.5), encoded by NZ_CP028918_1_1433937_1432510 or NZ_CP028918_1_2025767_2024346 or NZ_CP028918_1_2453730_2452324 or NZ_CP028918_1_3376311_3377729 or NZ_CP028918_1_498125_499561 or NZ_CP028918_1_542245_540866 or NZ_CP028918_1_722576_724012.
- H2O + NAD + hexanal <=> 2 H+ + NADH + Hexanoate in the cytosol. aldehyde dehydrogenase [NAD(P)+] (EC 1.2.1.5), encoded by NZ_CP028918_1_1433937_1432510 or NZ_CP028918_1_2025767_2024346 or NZ_CP028918_1_2453730_2452324 or NZ_CP028918_1_3376311_3377729 or NZ_CP028918_1_498125_499561 or NZ_CP028918_1_542245_540866 or NZ_CP028918_1_722576_724012.
- H2O + NAD + Heptanal <=> 2 H+ + NADH + HPA in the cytosol. aldehyde dehydrogenase [NAD(P)+] (EC 1.2.1.5), encoded by NZ_CP028918_1_1433937_1432510 or NZ_CP028918_1_2025767_2024346 or NZ_CP028918_1_2453730_2452324 or NZ_CP028918_1_3376311_3377729 or NZ_CP028918_1_498125_499561 or NZ_CP028918_1_542245_540866 or NZ_CP028918_1_722576_724012.
- H2O + NAD + nonanal <=> 2 H+ + NADH + Nonanoate in the cytosol. aldehyde dehydrogenase [NAD(P)+] (EC 1.2.1.5), encoded by NZ_CP028918_1_1433937_1432510 or NZ_CP028918_1_2025767_2024346 or NZ_CP028918_1_2453730_2452324 or NZ_CP028918_1_3376311_3377729 or NZ_CP028918_1_498125_499561 or NZ_CP028918_1_542245_540866 or NZ_CP028918_1_722576_724012.
- H+ + NADH + Aldophosphamide <=> NAD + Alcophosphamide in the cytosol. alcophosphamide:NAD+ oxidoreductase (EC 1.1.1.1), no gene assigned.
- H2O + NAD + Aldophosphamide <=> 2 H+ + NADH + Carboxyphosphamide in the cytosol. carboxyphosphamide:NAD+ oxidoreductase (EC 1.2.1.5), encoded by NZ_CP028918_1_1433937_1432510 or NZ_CP028918_1_2025767_2024346 or NZ_CP028918_1_2453730_2452324 or NZ_CP028918_1_3376311_3377729 or NZ_CP028918_1_498125_499561 or NZ_CP028918_1_542245_540866 or NZ_CP028918_1_722576_724012.
- H2O + NADP + Aldophosphamide <=> 2 H+ + NADPH + Carboxyphosphamide in the cytosol. carboxyphosphamide:NADP+ oxidoreductase (EC 1.2.1.5), encoded by NZ_CP028918_1_1433937_1432510 or NZ_CP028918_1_2025767_2024346 or NZ_CP028918_1_2453730_2452324 or NZ_CP028918_1_3376311_3377729 or NZ_CP028918_1_498125_499561 or NZ_CP028918_1_542245_540866 or NZ_CP028918_1_722576_724012.
- NAD + 2-Phenyl-1,3-propanediol monocarbamate <=> H+ + NADH + 3-Carbamoyl-2-phenylpropionaldehyde in the cytosol. 2-phenyl-1,3-propanediol monocarbamate:NAD+ oxidoreductase (EC 1.1.1.1), no gene assigned.
- H2O + NAD + 3-Carbamoyl-2-phenylpropionaldehyde <=> 2 H+ + NADH + 3-Carbamoyl-2-phenylpropionic acid in the cytosol. 3-carbamoyl-2-phenylpropionaldehyde:NAD+ oxidoreductase (EC 1.2.1.5), encoded by NZ_CP028918_1_1433937_1432510 or NZ_CP028918_1_2025767_2024346 or NZ_CP028918_1_2453730_2452324 or NZ_CP028918_1_3376311_3377729 or NZ_CP028918_1_498125_499561 or NZ_CP028918_1_542245_540866 or NZ_CP028918_1_722576_724012.
- NAD + 4-Hydroxy-5-phenyltetrahydro-1,3-oxazin-2-one <=> H+ + NADH + 5-Phenyl-1,3-oxazinane-2,4-dione in the cytosol. 4-hydroxy-5-phenyltetrahydro-1,3-oxazin-2-one:NAD+ oxidoreductase (EC 1.1.1.1), no gene assigned.
- NAD + trans-3-Chloro-2-propene-1-ol <=> H+ + NADH + 3-Chloroallyl aldehyde in the cytosol. trans-3-Chloro-2-propene-1-ol:NAD+ oxidoreductase (EC 1.1.1.1), no gene assigned.
- NAD + cis-3-Chloro-2-propene-1-ol <=> H+ + NADH + cis-3-Chloroallyl aldehyde in the cytosol. cis-3-Chloro-2-propene-1-ol:NAD+ oxidoreductase (EC 1.1.1.1), no gene assigned.